Traes_4AS_0D75149B5 targets (part 3 of 11)
Triticum aestivum, PlantRegMap

Genes with the motif in their promoter, continued:
Traes_2BL_FC2924B96, Traes_2AL_7B60C1980, Traes_3AL_AFA84647F, Traes_7AS_34EEC8BF1, Traes_1AL_40D1E0954, Traes_7DS_8448C5E66, TRAES3BF132300020CFD_g, Traes_1DS_491B2F92A1, Traes_3B_D13138967, Traes_4BL_6741FD1C0, Traes_2DS_EFDF20C1F, Traes_6AL_835866EA9, Traes_7AL_FDF10C76E, Traes_2DS_16C5A535D, Traes_2BS_F8B16730A, TRAES3BF074100010CFD_g, Traes_5BL_A8C19DCED1, Traes_5BL_0CD2D0CDB, Traes_1BL_7C037D478, Traes_5BS_2857E7449, Traes_1BS_B97B72C87, Traes_6BS_AD9956B94, Traes_6AL_0A74A5AC2, Traes_7DS_EAD4D9C44, Traes_2BL_3A840DB921,
Traes_5BL_C559EFC8A, Traes_2BL_603A4BC00, Traes_5BL_FC28DECD0, TRAES3BF060700070CFD_g, TRAES3BF010200130CFD_g, Traes_5BL_0E86495BC, Traes_6DS_722D920AF, Traes_5BL_B773267F4, Traes_7AS_515D4A118, Traes_5DL_3DA8E1B72, Traes_6AS_559BB058F, Traes_2BS_90848E1C91, Traes_3DL_43ADB5552, Traes_5DS_71791B9AB, Traes_5AL_1C2C44A68, Traes_7BL_7F59424FF, TRAES3BF010400210CFD_g, Traes_5DL_F7C61A149, Traes_1BS_A1BC9EE55, Traes_4AL_EBC56E395, Traes_2BL_E57C6876A, Traes_1DS_0A4757864, TRAES3BF013300010CFD_g, Traes_2AS_99DB98818, Traes_3AS_CD1BB221B,
Traes_6AS_FC80B27B1, Traes_3AL_EC0B17EE2, Traes_6BS_5CF265676, Traes_2AL_6069CDC14, Traes_5BL_57114C2FE, Traes_1AL_E758FD7E3, Traes_5DL_7F82B2331, Traes_2BL_971EF25B5, Traes_5DL_88247E2B8, Traes_6DL_8898A7FB0, Traes_1AS_14200F658, Traes_4DL_6CBA19E86, TRAES3BF128700020CFD_g, TRAES3BF122000020CFD_g, Traes_4AS_EC3ECC462, Traes_5BS_88C594A72, Traes_1DL_626FA08463, Traes_2AS_7E34EEB70, Traes_7BS_143144578, Traes_2AL_4C5981557, Traes_1BS_1025650CD, Traes_1BS_837A25F65, Traes_5AL_481F73E59, Traes_2BL_1E0940508, Traes_6DL_F9DC99106,
Traes_2BL_03D157FCD, Traes_2BS_DD07C2EE6, EPlTAEG00000004462, TRAES3BF092500060CFD_g, Traes_3DS_188EA8A68, Traes_7DL_99BD3E65A, Traes_5DL_EE6797852, Traes_7DS_AF1A54E3C, Traes_4DS_9A8B38AA4, Traes_7BS_79EDF3A711, Traes_2BS_F828BA5F41, Traes_2AL_118C034CF, Traes_1BL_060A2BC12, TRAES3BF060500020CFD_g, Traes_6DL_191355029, Traes_2BL_49DCE5614, Traes_1DL_52F745D76, Traes_6BL_C49B77F7E, Traes_2BL_1E205A6B7, Traes_1AL_287433591, Traes_4DS_E4D772840, TRAES3BF016200120CFD_g, Traes_2BL_86A297DE8, Traes_4AL_03FA973CB, Traes_1AL_A6319B615,
Traes_6AS_66A98BA55, Traes_5BL_3ADD48108, TRAES3BF070800050CFD_g, Traes_2DL_C5AB22048, Traes_5BL_2B5F91E4B, Traes_1AS_8B8D904D7, Traes_2DL_EEB703072, Traes_7DL_583DF017B, Traes_4BL_E4F29BBBC, Traes_5AL_F2258FD30, Traes_1BL_DA32EBCDC, Traes_1DL_DDCF517E1, Traes_2BS_6DCA911CE, Traes_5BL_894A998F4, Traes_2BL_F4B77B28B, Traes_4AL_1824336B8, Traes_2BS_D89C56A09, TRAES3BF128700010CFD_g, TRAES3BF011700090CFD_g, TRAES3BF012200020CFD_g, TRAES3BF073700190CFD_g, Traes_4AS_45B416B25, Traes_5BS_D3607A7BB, Traes_7AS_819F63138, Traes_4AL_A2FA32790,
Traes_4AL_3B3A39147, TRAES3BF030900020CFD_g, Traes_5BL_E60B4121F, Traes_6DL_51B65C828, Traes_2BS_CFEB4BD92, TRAES3BF089000220CFD_g, Traes_6AS_AA3E6A77A, Traes_4BL_2C839830E, Traes_4DL_49C49BF3F, TRAES3BF000600010CFD_g, Traes_5DL_ABA42F725, Traes_7DS_F474E22D7, Traes_2AL_7EABAC855, Traes_6AL_4CCBB8843, Traes_7DL_C22FC0677, TRAES3BF000900030CFD_g, Traes_6DS_0B368B45D, Traes_1BL_0F3EC32CD, Traes_5DL_029F13A75, Traes_2DL_542B8E801, Traes_2BS_59D534318, Traes_2DL_3816B2E1D, TRAES3BF104400020CFD_g, Traes_5BL_79C61420F, TRAES3BF279900060CFD_g,
Traes_5DL_87F629116, Traes_2AL_637053DA0, Traes_2DS_0214C5989, EPlTAEG00000001246, Traes_7AL_84B546CFC1, TRAES3BF082100150CFD_g, TRAES3BF082800240CFD_g, Traes_4BL_719E8771D, Traes_5DL_AF588196A, Traes_1AS_AC7CAC6F3, Traes_1BL_6C1C74FD0, Traes_2AL_A3FFDB90F, Traes_4AL_EE0B0770C, Traes_5BL_5309F1C77, TRAES3BF114000020CFD_g, EPlTAEG00000006829, Traes_5BL_4BD0ED173, TRAES3BF113400120CFD_g, Traes_5BL_54E7429FD, Traes_2BS_E2D8C5700, Traes_6AS_C5C7F5158, Traes_3DL_7E980C685, TRAES3BF044100010CFD_g, Traes_2BL_7041808D3, Traes_7DS_4AF5C695F,
Traes_4AL_766B299B1, EPlTAEG00000002787, TRAES3BF089600040CFD_g, Traes_6DL_244C908B5, Traes_2AL_28F7B4480, Traes_5BS_CE5746B51, Traes_1DS_826841555, Traes_5BS_47DF8FE89, Traes_6AS_1A18EAD87, Traes_4DL_6A0D5CFCB, Traes_5BL_B0B6E39DC, TRAES3BF105800100CFD_g, Traes_5DL_BA6A0FC20, Traes_4DL_0805B8226, Traes_2DL_9B77AD80B, Traes_5BL_7FE1F579A, EPlTAEG00000007928, Traes_6DL_4CD7E2BBE, Traes_5BL_5F8443EFD, Traes_4BS_E81DFDC5A, TRAES3BF028700060CFD_g, Traes_5DS_DEDFB839A, Traes_5BS_31F189259, Traes_4DL_DE6DC06EB, Traes_4BS_E79CB87B7,
Traes_5BL_8ACC7B4DE, Traes_3AL_333E10D2F1, Traes_4DL_36728AE97, Traes_5DL_08F2AD003, Traes_1BL_2348A2BED, TRAES3BF066200040CFD_g, Traes_2AL_90DC433FE, TRAES3BF044000140CFD_g, TRAES3BF036800120CFD_g, TRAES3BF144700050CFD_g, Traes_7DL_D9AC1A61B, Traes_6DL_448ED5FE6, Traes_6DS_3440F07E1, Traes_6DL_4EB3C5C2E1, Traes_6AS_0732EF72F, Traes_1BS_21F8BB07C, Traes_5BL_17EF8CFC0, Traes_7AL_A7C5F0C23, Traes_5DS_0357783F4, Traes_1AL_9C7BECFAC, Traes_5DS_40999A993, Traes_4BS_A53F8B91F, Traes_7AS_A6F7A75B9, Traes_2BL_6526B0743, Traes_4AS_A50CAB21D,
Traes_5BL_E71D06865, Traes_6AL_182D2F90F, Traes_2AL_F4032DD1E2, TRAES3BF104400100CFD_g, Traes_2BL_2DABBD16C, Traes_2DS_7E4AADF01, Traes_6DS_51C692BC1, Traes_2BL_3059B87A6, Traes_6DS_90923023B, Traes_1AS_A1DE8B007, TRAES3BF002600110CFD_g, Traes_1AL_91299CB97, Traes_1BS_3F40BDD15, Traes_1DS_2E0DB0D9A, Traes_4BL_CD4828EAF, Traes_4DS_7A0931693, Traes_4BS_40BB74FDF, Traes_1DS_7D5AC724D, TRAES3BF058500060CFD_g, Traes_1BL_2D28219F9, Traes_4BS_C991EEFCA, Traes_1AL_5A506D144, Traes_1BS_CF0E26C4F, Traes_1BS_493994062, TRAES3BF114600010CFD_g,
Traes_4DL_3CBB6B7ED, Traes_2BL_D441EBFA4, Traes_3AL_66EAB4B4F, Traes_7DL_99A939BE2, Traes_7DL_C203DF866, Traes_5DL_36CB912FF, Traes_5BL_8C56FDC64, Traes_1DL_56B4FAEE9, Traes_4DS_6D27A2331, Traes_4DS_5C16038BF, Traes_3AS_B162D30DE, Traes_1BS_DBA7A1040, Traes_5DS_4BAAAC0CD, Traes_1BL_65369F9A4, TRAES3BF052700030CFD_g, TRAES3BF032700090CFD_g, TRAES3BF144700090CFD_g, Traes_6BS_4512B96C4, Traes_4BS_CA0F01ABD, TRAES3BF096900180CFD_g, Traes_4DL_32718AB6C, Traes_1BL_C80BB3B0D, Traes_7BS_5FED8CD061, Traes_4AS_9B54F8AA9, Traes_4BS_B835EB7F8,
Traes_5BL_52F4EEAD4, Traes_4AL_BB919E3D0, Traes_1BS_BBFD7314A, Traes_1BS_CB79E251D, Traes_7DL_694BF3DCD, Traes_5DL_5102E4BB3, TRAES3BF114600210CFD_g, Traes_2BL_EBA73F94F, Traes_6AL_5B989CDAE, Traes_4AS_4910E9FC01, Traes_6AS_3D002A9AF, TRAES3BF035900020CFD_g, Traes_4AL_81AAFD885, Traes_3AL_0F225F517, Traes_3AS_F430E3873, Traes_4DL_B3EEDBC69, Traes_2AS_CF37C58E7, Traes_2AL_4F3F829E0, Traes_1DS_847CB932B, Traes_5DS_8EDE92A3C, Traes_4DS_916F07141, Traes_5BS_CA6CC129E, Traes_4AL_635D8CE5C, Traes_1DS_D488A8ABF, Traes_2BL_D5501D929,
Traes_4AS_16AEA8461, Traes_2DL_CAAB534EB, TRAES3BF063600060CFD_g, Traes_2DS_4247892C7, Traes_1AL_FB8604997, Traes_2AL_FEA2EFD73, Traes_4AL_A10225940, Traes_7BS_0595772E6, Traes_4AL_64F21B195, Traes_2AL_A8DEE8564, Traes_2AL_C5E72A7C5, Traes_2AL_639D9B804, Traes_5AS_4DE17B7791, Traes_5DL_131CA40DA, Traes_2DL_19FE795D8, Traes_5DL_DD86DDE40, Traes_5DS_E0688C1DF, Traes_5AL_05D58A0C4, Traes_5BS_E2116F66A, Traes_2AL_CC6133527, TRAES3BF023800030CFD_g, Traes_5BL_5565F6250, TRAES3BF101100090CFD_g, Traes_2BL_AD14FCE24, Traes_4BS_11D98E1F1,
Traes_5BL_51C644371, Traes_2BS_BD937497C, Traes_5BS_B2CD001D1, Traes_3AS_48DBB1984, Traes_5DS_A9D822291, Traes_2BL_F867CF2D2, Traes_5AL_A1C6F9E51, Traes_7BS_43CE34E1E, Traes_1DL_A0FB3E1D3, Traes_3AS_230DA2DDF, Traes_6AS_8DF66BB71, TRAES3BF128500130CFD_g, Traes_2AS_28CFE9EB7, Traes_5BL_D863D0729, TRAES3BF052000020CFD_g, Traes_5BL_047E8E2C1, Traes_2AL_A0AFAC287, Traes_3AS_FFF8528F5, Traes_4AL_7241716B6, EPlTAEG00000002258, Traes_5BL_F498DF9CB1, TRAES3BF076300020CFD_g, Traes_2AL_AE2A26BD2, Traes_6AS_B28F01D5E, Traes_5BL_DBCC545D6,
Traes_3DS_6839E524D, Traes_4BL_9886073D5, Traes_4BL_90B17241E, Traes_5BS_4DFDF833A, Traes_1AL_3CE563661, Traes_4DS_EFA2D6F191, Traes_1AS_D147CDD7F, Traes_6DL_6D9554B9C, Traes_3AL_C9606FE83, Traes_7DL_ED348696E, TRAES3BF097800020CFD_g, Traes_4AS_36F749D7B, Traes_2BS_959A4E58A, Traes_7DL_51422B86D, Traes_2DL_25423D70F, Traes_2AS_C24F72BD8, TRAES3BF045000020CFD_g, TRAES3BF085400050CFD_g, TRAES3BF142600020CFD_g, Traes_5DL_E65A9FF9B, Traes_2BS_879C9F6641, Traes_1DL_71FF74788, TRAES3BF033600020CFD_g, TRAES3BF154000020CFD_g, Traes_4BL_84961FD37,
Traes_1BL_2DE1B0930, Traes_5DL_2E2295FF9, TRAES3BF138500010CFD_g, Traes_4DS_21C4B4B99, Traes_2BL_CA7E1239C, TRAES3BF010800040CFD_g, Traes_1BS_7F7F9918B, Traes_7DS_C6112C4F5, Traes_1DL_48CC7D8E0, Traes_4AL_F741E66BB, Traes_7DL_5C3218877, Traes_5BL_11818F347, Traes_2AS_1A5627411, Traes_2AL_C064C5891, Traes_1AS_9C7D88AFB, Traes_5BL_094637AE3, Traes_6DS_152E971F8, Traes_2DL_4A704421B, Traes_2AL_D00BA883E, Traes_2AS_65B2B36C2, Traes_6DL_1EF7D8E56, Traes_6DL_04F818D04, Traes_7BL_A36D76558, TRAES3BF023900020CFD_g, Traes_4BS_BDBF7FABE,
TRAES3BF085200030CFD_g, Traes_1AL_F245CC03B, Traes_5BL_D6AED3D85, Traes_1AS_86422F191, Traes_1BS_93B1F7653, Traes_4DL_CD9F2C6A5, Traes_4AS_15735195A, Traes_6AS_2AA3C8CDE, TRAES3BF035200180CFD_g, Traes_6BL_340C2A897, Traes_1BL_B5933C412, Traes_6AL_7DF57A1F6, TRAES3BF029000040CFD_g, Traes_3AL_5C66EE0E3, TRAES3BF031200070CFD_g, Traes_2AS_DA35FD5951, Traes_6BS_B0CA820F9, Traes_5BS_E660355D6, Traes_2DS_7DAA4A239, Traes_2BL_AA93EA511, Traes_6DL_A4492DF02, Traes_5DL_AF19326DE, Traes_4BS_B913FA70A, Traes_4AS_91AE284B1, Traes_5BS_BF5070D85,
Traes_1AL_0B9EA6007, Traes_1BL_0FD62B7F8, Traes_3AL_E402EF78D, Traes_6DL_CF7DD14FE, Traes_5DL_B384EDFA1, Traes_2DL_82E346334, Traes_2DS_10209AF78, Traes_4DL_427175FD6, Traes_5BS_997E833241, EPlTAEG00000009293, TRAES3BF098600040CFD_g, Traes_7BL_513058048, TRAES3BF074800120CFD_g, Traes_1DL_07525C30E, Traes_2DL_EE47AFA8C, TRAES3BF013300060CFD_g, TRAES3BF044400100CFD_g, Traes_5BL_E4BE45756, Traes_1DL_42EB3C35E, TRAES3BF101100110CFD_g, Traes_5BL_377F4D4C6, Traes_5DL_78767F75C, TRAES3BF046600020CFD_g, Traes_5BL_79B9D50251, Traes_4DL_2E5BA0ACE,
Traes_5DS_900AE89AC, TRAES3BF003800010CFD_g, Traes_6DS_78871A7EA, Traes_4AL_B3963A0E7, Traes_6DS_9354E8627, Traes_5BL_51C858A97, Traes_7BL_9EC5EE4F6, Traes_4AL_DC7251461, Traes_2AS_CF8E99C5D, Traes_4BS_7055CB8FA, Traes_7DS_568F4BB84, Traes_4DS_7A5D17C551, Traes_1AS_16E3839BC, Traes_5BL_8D0586A28, TRAES3BF026000060CFD_g, Traes_6AS_F9782BB9F, TRAES3BF064800040CFD_g, EPlTAEG00000007526, Traes_1DL_778E550FF, Traes_6DL_D343E8C06, TRAES3BF025700080CFD_g, TRAES3BF082800140CFD_g, Traes_1AL_123EE6854, Traes_1BS_E0D5B3201, Traes_1AS_8EBE61184,
Traes_2DS_3F07E0FC5, TRAES3BF064300040CFD_g, Traes_1BS_7969E7A0B, Traes_2AL_F693A2A64, Traes_7DL_D39A0193F, Traes_1AS_607C80F16, Traes_4AL_A710BA481, Traes_1DS_8A4EE4001, Traes_2DS_CE15FE6DC, Traes_5AS_946254F01, Traes_1AL_13E5810F4, TRAES3BF073300130CFD_g, Traes_4BS_5C8EBCEB8, Traes_5BS_0F8637ADA, TRAES3BF003200140CFD_g, Traes_2DL_53B3E855B, Traes_6AL_C23861D1C, Traes_7BL_7BB97CED1, TRAES3BF152900030CFD_g, Traes_2DL_D6FE35F38, Traes_7DS_D99B3A427, Traes_4BL_D44ACD58E, Traes_1BS_0078CCEFE, Traes_6DS_AFCDCF3F8, EPlTAEG00000004191,
Traes_4AS_E1E60C5E5, TRAES3BF010600180CFD_g, TRAES3BF065400180CFD_g, Traes_2BL_98FD69864, Traes_2DL_65004C5E2, Traes_5DL_63DB7423A, Traes_1AS_8B624F2DA, Traes_2BL_EAFC5CF3D, Traes_5BL_70D2485B2, TRAES3BF039400010CFD_g, Traes_4BL_2DCE41036, Traes_7AL_3ACEF0277, Traes_2DL_8637B1269, TRAES3BF159000010CFD_g, TRAES3BF053100270CFD_g, Traes_7DL_F55E0CA6A1, Traes_6DL_FB8754E4C, Traes_2BL_167005314, Traes_1AL_029033BAF, Traes_2BL_04B11B637, TRAES3BF016700120CFD_g, Traes_1AS_3CB5752AA, Traes_6DL_E4826359D, Traes_5BS_A0C14702C, Traes_4BL_0940FC4BA,
Traes_1BL_97B05A428, Traes_2AL_BF0338DA1, Traes_2AL_AAFCA9350, Traes_2BL_A08E952291, Traes_2AS_419216B24, Traes_1BL_2CB2C53C1, Traes_5BL_0FC14FBC5, Traes_2BL_B44C2F00B, Traes_4BL_3DEB2B17A, Traes_2DS_2D338655D, Traes_1AL_6163070BD, Traes_2AL_2EC22F658, Traes_4BL_C973C017F, Traes_1AL_D9317D9FC, Traes_2DS_1B8934289, Traes_2BL_944F8F6E2, Traes_2AL_2C88A7A3A, Traes_2AS_F2301C3B7, Traes_7AL_2407A760E, Traes_6DL_3C24839E6, Traes_2AL_91BC4E43D, TRAES3BF168100030CFD_g, Traes_5DS_2A98AF2A1, Traes_6DL_5E51A202E, EPlTAEG00000003250,
Traes_5DL_2E4A2A3FD, Traes_3DL_45CBC5C06, Traes_5AL_339349752, Traes_1DL_00FB1B359, Traes_5BS_5E2C47A23, Traes_6BS_C0541C405, TRAES3BF130000010CFD_g, Traes_1AL_188865E54, Traes_2DL_B97FE9B6B, Traes_2AL_C70217249, TRAES3BF034200050CFD_g, Traes_1AL_76A6BB613, Traes_2BL_FE99DAD2C, TRAES3BF169000110CFD_g, Traes_2DL_C0FF8F111, Traes_4DL_FB86582B5, Traes_6DL_BD6F626D5, Traes_1DL_E732B4AE4, TRAES3BF083200040CFD_g, Traes_4AL_D754DC960, TRAES3BF108400020CFD_g, Traes_4BS_A64DC0FAD, Traes_6AS_780A2A747, Traes_2DS_BB1B8879D, Traes_6AS_D0BB30B85,
Traes_2BL_ECE3DE61B, Traes_2BS_CDF98F11F1, Traes_4DS_0FB3F3EE9, Traes_4DS_FF41BD3B9, Traes_3B_3C2EB89841, Traes_2DL_F5ACFE33D, EPlTAEG00000009334, Traes_2AS_69795C2D0, Traes_5DS_A68A171F8, Traes_1BS_217BCBF47, EPlTAEG00000002535, Traes_5DL_DD8A0F6BE, Traes_4AL_94BCE76E7, Traes_2BS_0088549EE, Traes_3AL_7E826C47E, Traes_1BL_96A13C19A, Traes_6DS_62213AC97, TRAES3BF052400060CFD_g, Traes_4AS_714D540BA, Traes_2BL_0CCE42A38, Traes_7DL_D99F89DEC, Traes_2DS_4F83E987A, Traes_6DS_E43F14117, TRAES3BF041300080CFD_g, Traes_4DL_A7C20D418,
Traes_7DL_F4A7327E1, Traes_6BL_63FB12617, Traes_2DL_6AE4FF19F, Traes_4AL_886C5B810, Traes_2DS_2A74B044A, Traes_2DL_D4AAE1E4C, Traes_7DL_B2FDF51B3, Traes_1BS_EE02563ED, Traes_4BL_6D8564E44, Traes_7AS_59F39D24C, Traes_6DS_A490DF33E, Traes_6DL_52B87D89E, Traes_5AL_B5B1E46AF, Traes_4BS_829218458, TRAES3BF127900020CFD_g, Traes_7DL_36AA043D1, Traes_6AS_A06E89362, Traes_2BL_60EEC7AC7, Traes_5BL_0E4378FA1, Traes_4AL_B2469EEA4, TRAES3BF046700030CFD_g, TRAES3BF002300090CFD_g, EPlTAEG00000004303, Traes_1AS_B437C35BD, TRAES3BF030500050CFD_g,
Traes_1DS_70CF1EFF9, Traes_5BL_D7BE0A670, Traes_1BL_3701BC0C0, Traes_4AS_1658FFBB2, Traes_4AS_DFF6F3779, Traes_4AL_85B9B7CDB1, Traes_2BL_3A8372A9B, Traes_5BL_C6AA038E4, Traes_5BL_B53DA57D4, TRAES3BF117200080CFD_g, TRAES3BF075200020CFD_g, Traes_5BL_295EE93F9, Traes_7DL_FB6D44AFB, Traes_2BL_49133055A, EPlTAEG00000009681, Traes_5BL_1CF603E43, Traes_1BL_98A1E91C3, Traes_5BS_93C66175D, Traes_6AL_B5FCB7272, Traes_5BL_FF7CCD974, Traes_2DS_25508076C, Traes_6DS_15BC0DE00, Traes_7AL_612345325, Traes_2BS_CDF98F11F, TRAES3BF091200060CFD_g,
Traes_2AS_314D667CC, Traes_4DL_468DA014B, Traes_6AS_06AD3375F, Traes_5BL_3672E06B3, TRAES3BF012800020CFD_g, Traes_4AS_4EC8658B4, Traes_5BS_8FCE2A37E, Traes_1BL_59141668C, Traes_4BS_F2522401C, Traes_4BL_E7AB0FF72, Traes_4DL_CE933F9A6, Traes_3AS_AD29E2C84, TRAES3BF041000090CFD_g, Traes_4BL_4C0E73D48, Traes_7DL_7475BCD31, Traes_5DL_6F9693CD8, Traes_7BS_9F6F13C5C, TRAES3BF089600030CFD_g, TRAES3BF033000060CFD_g, Traes_5BL_75433E1CA, Traes_4AL_A16A981D6, TRAES3BF081300020CFD_g, Traes_7DL_6511AD958, Traes_4DS_A28BC582A, Traes_6DL_1571314A3,
Traes_6AL_2FD2D5BF2, Traes_6DL_9FAE3F08F, TRAES3BF097400010CFD_g, Traes_2BS_39397CD03, Traes_6AS_DAD48FFD9, Traes_5BL_C6F2BCE60, TRAES3BF040600040CFD_g, Traes_7AS_0696B899B, Traes_3AS_49EDCD5BE, Traes_4BL_26BBB083C, Traes_3AL_23CC569AF, Traes_4AL_6BC2A5EB8, Traes_4DL_00E3A86ED, TRAES3BF151900080CFD_g, Traes_2DL_FEB9D5A4C, EPlTAEG00000006166, Traes_2BL_0A5526764, Traes_7DL_46A4DB1C5, Traes_6AS_EF8AACC4B, EPlTAEG00000008319, Traes_7DL_7506C99BA, Traes_5BL_1A811E441, Traes_2DL_92A656D6C, TRAES3BF012500070CFD_g, Traes_7DL_F1CE81AEB,
Traes_2BL_21DCC181E, Traes_2DL_5BD998D3B, Traes_4DL_16B57D9D8, TRAES3BF083200020CFD_g, TRAES3BF072400130CFD_g, Traes_2BL_8F0394CFD, Traes_4DS_3224B7DA2, Traes_3B_31B417ECF, Traes_5BL_E38EF34AC, Traes_6AL_BD395873C, Traes_5BL_DA36E44C4, Traes_4BL_6260FBCD6, Traes_5DL_C617B7ACB1, Traes_2DL_1CB10BEA7, Traes_3DL_EF8176845, Traes_5AS_3CAEBA9FD, Traes_2BS_0A58CA8ED, TRAES3BF021900030CFD_g, TRAES3BF111700090CFD_g, Traes_6DL_1CB111965, Traes_3AS_8EA65DABE, Traes_4BS_1D85ABB56, TRAES3BF091600250CFD_g, TRAES3BF066900130CFD_g, Traes_2BL_7DD5898B2,
Traes_5DL_478B2784A, TRAES3BF117200030CFD_g, Traes_4DS_F484B1A35, Traes_5DL_17E38786F, TRAES3BF066700060CFD_g, Traes_6AS_5A93557EF, TRAES3BF044200150CFD_g, Traes_1AS_528871466, Traes_2AL_B58C1991D, Traes_4AL_F5F1DD3F0, Traes_5AL_A39A63F43, Traes_5AL_70C442FE1, Traes_4DL_CE5AAA3C0, Traes_1AS_20FF2F4501, Traes_5AL_0AF1FD5F0, Traes_6AS_DF6C22BF3, Traes_2DL_9A21D7731, Traes_4DS_0A0A9BE5B, Traes_1AL_7E06C6672, TRAES3BF181300020CFD_g, Traes_2AS_DEEBB39EB, Traes_5BS_060785740, Traes_7DS_61DF8EF3C, Traes_7DL_607B94129, Traes_4BS_DA552798D,
Traes_5DL_B62591910, Traes_6AS_243D71FF5, Traes_2AL_57C9471E6, Traes_5BL_9282A3E81, Traes_4BS_ACBE893D5, Traes_5BL_31F248871, TRAES3BF057900010CFD_NCG, Traes_4AL_001CD0D65, Traes_5DL_DE5F260E1, Traes_4DS_5682875B0, TRAES3BF267500020CFD_g, TRAES3BF077300020CFD_g, Traes_7DL_45EB0785F, Traes_4BS_691474F5B, Traes_2DS_4D34CF603, Traes_2BL_DD9CF6B84, EPlTAEG00000000737, Traes_1BL_693AAEFE5, Traes_3DL_624F45185, Traes_7DS_5AD04A033, TRAES3BF038300070CFD_g, Traes_5DL_BFB1E5328, Traes_2DS_4E7D5E94B, TRAES3BF035900210CFD_g, Traes_1BL_BEB9C6E29,
Traes_5BL_1923931ED, Traes_4BS_85441D6F7, TRAES3BF048500010CFD_g, TRAES3BF066700130CFD_g, TRAES3BF089500150CFD_g, Traes_3B_90F2B79E9, Traes_1DS_25D4EF9E6, Traes_2AL_3C8937938, Traes_2AL_7B0F93F84, Traes_5DL_8CFA2D036, TRAES3BF092100120CFD_g, Traes_4BS_26E36A86A, Traes_5BL_02584B832, Traes_2AS_FD2772F5D, Traes_5AS_62732B2A9, Traes_7BS_586D1E6FD, EPlTAEG00000009606, Traes_2AL_69BD23C6B, Traes_4DS_9C0DD4F06, Traes_7AL_4F4A15171, Traes_2AL_F53EDA4C9, TRAES3BF057600060CFD_g, Traes_6DS_F3BC1C2DF, TRAES3BF008800080CFD_g, EPlTAEG00000006850,
Traes_4BL_224721BFC, Traes_7BL_814A806B3, Traes_5DS_D6E1CC6F8, TRAES3BF075800110CFD_g, Traes_2AL_E1050558D, Traes_2BS_79D534D71, Traes_4DL_52B296C3B, TRAES3BF111700150CFD_g, TRAES3BF001100060CFD_g, Traes_2AL_F26FE4987, Traes_3AS_5971130B5, Traes_6DL_6CD3FD566, Traes_7BL_4325CDC9F, TRAES3BF027700140CFD_g, Traes_2BL_453BA2709, Traes_4BS_1DCF82CB7, TRAES3BF078300040CFD_g, Traes_1BL_AD3B0CEF5, Traes_1BS_2C98E723E, TRAES3BF061100160CFD_g, Traes_6BL_5E211AB35, Traes_6DL_2C820896C, Traes_6AL_03E7263E0, Traes_7DL_EBF393F0D, Traes_1DS_6F00F008A,
Traes_2BL_C9F83BF85, Traes_5DL_EAD5D1768, Traes_1BS_61AA2C94D, Traes_2BL_E64A6FB70, Traes_2BL_B7DDDCABF, Traes_3DS_5FA3D5EF4, Traes_5AS_34C5341E4, Traes_1AL_9E31A97A4, Traes_1AS_7C959A2E7, EPlTAEG00000001724, Traes_2BL_91FFC853B1, Traes_6AS_9596E4B58, Traes_4DS_2A5B4C4C4, Traes_7DL_AAD363C1C, Traes_4DS_C1039862B, Traes_5DL_1D11F7E68, Traes_5BS_51EB211F7, Traes_4BS_52C600E49, Traes_5BL_0BE445E96, Traes_7DL_57A842933, TRAES3BF074500060CFD_g, TRAES3BF091600100CFD_g, EPlTAEG00000000742, Traes_7DL_7ECB52BDC, Traes_7DS_D89F89766,
Traes_7DL_DAE27B37B, Traes_4AS_F11702AE2, TRAES3BF025800010CFD_g, Traes_4DS_581BE0CB7, EPlTAEG00000003000, Traes_1AL_19AF54D53, Traes_1BS_DEF7391BE, TRAES3BF077300110CFD_g, Traes_5DL_D893E1D80, Traes_6AS_6C7C4893E, Traes_5BS_50254EC7B, TRAES3BF045500340CFD_g, Traes_3B_B40861C9B, EPlTAEG00000002754, Traes_2DS_A3DACD282, Traes_1DS_0176B897D, Traes_2BL_C50B5C5A7, Traes_4AL_8471BAE31, Traes_7DL_D2F7ABECE, Traes_6AL_2AAF04B6E, Traes_7DL_EF3292C55, Traes_5BL_229342199, Traes_7BL_E42AD3557, Traes_2AL_CDA5C4E63, Traes_1BL_E5E8D9BC9,
Traes_1DS_32958E4C2, Traes_6DL_47AC09404, Traes_2AS_BDA6E4F93, Traes_5BS_E63B64042, Traes_5DL_DCA3277AC, Traes_2BL_23AD9FE71, Traes_2BS_BC9A785AC1, Traes_1DS_AE591F0C1, Traes_4AS_7C2F7C4F6, Traes_2BL_0A9EBAF42, Traes_4BL_CC2A8D056, Traes_4AS_091CDD198, Traes_4DS_256AB6665, Traes_4BS_CA5BAEA4C, Traes_7DS_31EAB3659, Traes_2AL_9DB94A075, Traes_3AS_5A6A8504E, Traes_7DS_952325CE0, Traes_2DL_681F9749E, Traes_6DS_93C7DA226, Traes_1BL_C122A5B51, TRAES3BF099600070CFD_g, Traes_5AL_54F60C317, Traes_3B_F3F7FF511, Traes_6AS_EA503E59F,
TRAES3BF034800050CFD_g, Traes_4AS_9089F11EC, Traes_1DS_F06412EB7, Traes_1DS_E27E9EDCD, Traes_6AL_54260E477, Traes_2DS_3041511D9, EPlTAEG00000008828, Traes_5DS_5A80EF96E, Traes_7DS_653FAD3CF, Traes_2AL_68A825535, Traes_5BL_5A3593AEA, TRAES3BF097400040CFD_g, Traes_5BS_8BB7F57ED, TRAES3BF060500170CFD_g, Traes_1AL_E9C6EA860, Traes_7DS_E82758F16, Traes_7AS_61114500F, Traes_7DS_595098E50, Traes_2AL_30692AE33, Traes_2BL_206EB7FE8, Traes_4BL_5370E1E38, Traes_7AS_9AB6D9A31, Traes_5BS_D87BD194D, Traes_6DS_F526753F6, TRAES3BF057700010CFD_g,
Traes_5BL_A3C5D7C90, Traes_1AL_BF8F944291, Traes_3DS_FC8A39C40, Traes_4AL_9D148145B, Traes_4DS_E10EC282A, TRAES3BF039800010CFD_g, Traes_7AS_AFF4CD34F, Traes_6AL_094ED264A, Traes_5AS_FC3C5CA46, Traes_2DS_BCB7C3C11, Traes_7DL_A03045176, Traes_5DS_69F67D2ED, Traes_2BS_7C54ABC3A, Traes_2BL_295C2E682, TRAES3BF052800020CFD_g, TRAES3BF020200030CFD_g, TRAES3BF178900020CFD_g, Traes_7BL_1B5ED790E, Traes_5DL_3E2F93587, Traes_4AS_7427141BD, Traes_4BL_C509F7002, Traes_4DS_EF0ED3E00, Traes_4BL_576D0D6B9, Traes_1DS_78C10527F, Traes_6AS_BAB9A28AB,
Traes_6AL_8DF6A3F37, Traes_2DS_10E998B46, Traes_4AL_6B5C89E7C, Traes_1BL_C8C00AB71, Traes_1AL_5A569D967, Traes_5BS_EB8CF1AF21, Traes_6DS_F664B2FA0, Traes_2AS_C7813CD47, Traes_2BL_A402261EC1, TRAES3BF021600240CFD_g, Traes_6DS_536814F70, Traes_5BL_B602E1225, Traes_5BL_4B4BEC652, Traes_1AS_396B5BC2F, Traes_7AS_D76BE1C79, TRAES3BF053900040CFD_g, Traes_7BL_F24B358B7, TRAES3BF009700060CFD_g, Traes_5BL_0712210C3, Traes_2BL_0BEBD0D74, Traes_7BS_EF0C06C5F, Traes_4BL_0039E7E62, TRAES3BF113100020CFD_g, Traes_5BL_791CEA221, Traes_6AS_DFA1221D5,
Traes_6AS_0A204AEC9, TRAES3BF082800120CFD_g, Traes_4BL_9EF8EA39E, Traes_2AL_7AAD9B6EF, Traes_1BS_8927B4ADE1, TRAES3BF015500010CFD_g, Traes_6AL_01DB61EF6, Traes_2DL_772CD7594, Traes_2AL_A4996447D, Traes_2AL_4A973896C, Traes_2AS_43D77BC22, Traes_7DL_A321818FB, Traes_4DS_7A697A21D, Traes_5DL_90126DC7F, Traes_2DL_90610D510, Traes_5DL_CD17C5278, Traes_2DS_661AA2377, TRAES3BF025100020CFD_g, Traes_6AL_62A161E0F, EPlTAEG00000001438, Traes_4AL_C5D0CF406, Traes_1BL_469917801, Traes_6AS_ABAB7D00C, EPlTAEG00000009543, Traes_5BS_E5052E902,
Traes_4DL_8C6108857, Traes_5BL_683438ECC, Traes_7AL_0A6CD0C9D, Traes_4AL_B9FA07247, TRAES3BF037900080CFD_g, Traes_4DL_BC7EB3851, Traes_1BL_4D07FD325, Traes_4BS_DB311A01B1, Traes_1DL_7EF27C52F, Traes_3AL_3DBA1DA98, Traes_1BL_DA91AD5D7, Traes_6DS_C9D43F477, Traes_7BL_3D1107B64, Traes_2DL_3ECE8D5F5, EPlTAEG00000003427, Traes_2BS_A6C9026D8, Traes_5DL_0C5F4342D, TRAES3BF009700010CFD_g, Traes_4AL_FFFE889F0, TRAES3BF044100090CFD_TG, Traes_2AS_C9BB3ABA4, EPlTAEG00000001057, Traes_1BL_D3AC4481B, Traes_2BS_B6A0CB7F7, Traes_4BL_8F005532B,
Traes_6DL_461005316, Traes_4AL_BCBC1AEFB, Traes_6AS_2E6F75FB3, Traes_6AS_3A51F1467, Traes_2AL_D12464ADB, Traes_2DL_CFE422FE3, Traes_1DS_A0CB8AE12, TRAES3BF069300020CFD_g, Traes_1DS_638801C2E, Traes_5DL_045B970AE, TRAES3BF076900070CFD_g, Traes_7AS_9CFED2464, Traes_6AS_D622ECF1A, Traes_2DS_AEF4C5864, Traes_1DL_58267DB18, TRAES3BF110100140CFD_g, TRAES3BF058100020CFD_g, Traes_7DS_17693FCFD, Traes_7AS_C163D1FE6, Traes_2BL_0F7F60E17, Traes_2DL_10A4DDD75, TRAES3BF076000060CFD_g, Traes_7DL_75339D8B2, Traes_4DS_956E7A26B, TRAES3BF010800080CFD_g,
Traes_1DL_C1341A802, Traes_5DS_900E5D9C6, Traes_4DS_FFB8953E7, Traes_5DL_2D8BC5B83, Traes_2BS_FC5218990, Traes_2BL_23C161857, Traes_6DL_DB4DDFB821, Traes_5BS_2A0BD72CE, Traes_4AL_287B5D344, Traes_3B_1396EA938, Traes_4BS_07577A882, Traes_4AS_4A582A66D, Traes_4BL_7514715171, Traes_4BL_DA8EB84A0, TRAES3BF099000040CFD_g, Traes_5BL_9868BB79F, Traes_2BL_0F97AA658, TRAES3BF046300180CFD_g, Traes_4AL_6DEBEED0F, Traes_2AL_03DFF2CCB, Traes_3DL_25EDBD913, Traes_4BS_CAEB4EC73, Traes_4AL_6A62C7E16, TRAES3BF063200060CFD_g, TRAES3BF031600040CFD_g,
Traes_4BL_335FA152B, Traes_4DL_5FD32F58E, TRAES3BF058900080CFD_g, Traes_1BS_6DFADDF00, Traes_4BS_B828FAD30, Traes_4BL_320232276, Traes_7BL_A6732AAAA, TRAES3BF104900010CFD_g, Traes_5BL_C872F2275, Traes_4BS_39C7CFCD2, EPlTAEG00000003596, Traes_1DS_0065FFFFF, Traes_7AS_8400350BF, TRAES3BF070300010CFD_g, TRAES3BF091900020CFD_g, Traes_7AS_D74D1F17A, TRAES3BF020200130CFD_g, Traes_5DS_DE5BE8A7C, EPlTAEG00000008168, Traes_5AL_98F30E713, TRAES3BF016100020CFD_g, TRAES3BF012600050CFD_g, EPlTAEG00000007384, Traes_4DS_CA6753E8D, Traes_5DL_D576C01A1,
Traes_4AL_69EEFB3DA, Traes_5BS_8DA270771, Traes_4AL_1CC83F0F7, Traes_6AL_5B119273B1, TRAES3BF106900010CFD_g, TRAES3BF069600010CFD_g, Traes_5BL_B7BBD43E1, Traes_6AS_4BC409E71, Traes_5DS_3276C3054, Traes_1DS_470DA9B46, Traes_4DS_4D166CAB5, Traes_1AL_BA0213DE3, Traes_4BS_26DE06685, TRAES3BF026500170CFD_g, TRAES3BF041600050CFD_g, Traes_6AL_80BA7FA66, Traes_6DS_F0FC6A475, Traes_2BS_C0AED9734, Traes_6DS_CE3DE16AC, Traes_7BL_956842621, Traes_1AL_9873095B9, Traes_1BS_0860CE829, TRAES3BF011700010CFD_g, Traes_2BS_8FA75AFCF, Traes_7DS_C6A3C10A6,
Traes_7DL_D4F07976C, Traes_2DL_622F4AD96, Traes_5BL_5D43B8D06, Traes_6DL_E84B04F49, Traes_6AL_F80E569D0, Traes_1BS_0EDD50331, Traes_6AS_4BFE9C402, Traes_1AL_CD341167E, Traes_2AL_8AE9AC2A9, Traes_1AL_E47AEEA86, TRAES3BF088900020CFD_g, Traes_2AL_267139D49, Traes_5DL_7902F751D, Traes_1AL_3D9EA5952, TRAES3BF073700180CFD_g, TRAES3BF151800030CFD_g, Traes_1BS_716EA1208, Traes_7DL_9782ACB70, Traes_2AL_7D28234D0, Traes_2BL_7903FE517, TRAES3BF061800020CFD_g, Traes_1DS_CDDEC8AF4, Traes_2BS_5BE42A98E, Traes_1BL_603599251, Traes_5BL_789D5257D
